Pathway: Galactose metabolism - Aliarcobacter trophiarum
KEGG pathway atp00052
Organism: Aliarcobacter trophiarum (Prokaryotes > Bacteria > Campylobacterota > Aliarcobacter)
The steps and any description are KEGG's general ones. This genome's genes are matched to them by orthology.
Class: Metabolism > Carbohydrate metabolism

Reactions
UDP-alpha-D-galactose <=> UDP-glucose. UDP-glucose <=> UDP-alpha-D-galactose (R00291, EC 5.1.3.2). Catalysed by UDP-glucose 4-epimerase: ATR_1426, ATR_1437.
D-Glucose 1-phosphate <=> UDP-glucose. UTP + D-Glucose 1-phosphate <=> Diphosphate + UDP-glucose (R00289, EC 2.7.7.9). Catalysed by UTP--glucose-1-phosphate uridylyltransferase: galU (ATR_1515).
D-Glucose 1-phosphate <=> alpha-D-Glucose 6-phosphate (R00959, EC 5.4.2.2). Catalysed by phosphomannomutase / phosphoglucomutase: ATR_1514.
